A KEGG organism pathway
Organism: Chryseobacterium balustinum (Prokaryotes > Bacteria > Bacteroidota > Chryseobacterium)
Derived from the reference map by orthology, which does not show that the pathway is active here.
Only part of this genome's gene assignments is listed here.

Reaction sequence 1
1. Pimeloyl-[acyl-carrier protein] => 8-Amino-7-oxononanoate. Pimeloyl-[acyl-carrier protein] + L-Alanine <=> 8-Amino-7-oxononanoate + Acyl-carrier protein + CO2 (R10124, EC 2.3.1.47). Catalysed by 8-amino-7-oxononanoate synthase: EB354_04695.
2. New starting compound: Pimeloyl-CoA => 8-Amino-7-oxononanoate. Pimeloyl-CoA + L-Alanine <=> 8-Amino-7-oxononanoate + CoA + CO2 (R03210, EC 2.3.1.47). Catalysed by 8-amino-7-oxononanoate synthase: EB354_04695.
3. 8-Amino-7-oxononanoate => 7,8-Diaminononanoate. S-Adenosyl-L-methionine + 8-Amino-7-oxononanoate <=> S-Adenosyl-4-methylthio-2-oxobutanoate + 7,8-Diaminononanoate (R03231, EC 2.6.1.62). Catalysed by adenosylmethionine---8-amino-7-oxononanoate aminotransferase: bioA (EB354_04710).
4. 7,8-Diaminononanoate => Dethiobiotin. ATP + 7,8-Diaminononanoate + CO2 <=> ADP + Orthophosphate + Dethiobiotin (R03182, EC 6.3.3.3). Catalysed by dethiobiotin synthetase: bioD (EB354_04700).
5. Dethiobiotin => Biotin. Dethiobiotin + Sulfur donor + 2 S-Adenosyl-L-methionine + 2 e- + 2 H+ <=> Biotin + 2 L-Methionine + 2 5'-Deoxyadenosine (R01078, EC 2.8.1.6). Catalysed by biotin synthase: bioB (EB354_04705).

Reaction sequence 2 (genes listed for only part of it)
1. Malonyl-[acyl-carrier protein] => Malonyl-[acp] methyl ester. Reaction R09543.
2. Malonyl-[acp] methyl ester => 3-Ketoglutaryl-[acp] methyl ester. Malonyl-[acp] methyl ester + Malonyl-[acyl-carrier protein] <=> 3-Ketoglutaryl-[acp] methyl ester + CO2 + Acyl-carrier protein (R10115, EC 2.3.1.179, 2.3.1.41). Catalysed by 3-oxoacyl-[acyl-carrier-protein] synthase I: EB354_21380; 3-oxoacyl-[acyl-carrier-protein] synthase II: fabF (EB354_18875), EB354_21450, fabF (EB354_22470).
3. 3-Ketoglutaryl-[acp] methyl ester => 3-Hydroxyglutaryl-[acp] methyl ester. 3-Ketoglutaryl-[acp] methyl ester + NADPH + H+ <=> 3-Hydroxyglutaryl-[acp] methyl ester + NADP+ (R10116, EC 1.1.1.100). Catalysed by 3-oxoacyl-[acyl-carrier protein] reductase: fabG (EB354_20020), fabG (EB354_21375).
4. 3-Hydroxyglutaryl-[acp] methyl ester => Enoylglutaryl-[acp] methyl ester. 3-Hydroxyglutaryl-[acp] methyl ester <=> Enoylglutaryl-[acp] methyl ester + H2O (R10117, EC 4.2.1.59). Catalysed by 3-hydroxyacyl-[acyl-carrier-protein] dehydratase: EB354_21425.
5. Enoylglutaryl-[acp] methyl ester => Glutaryl-[acp] methyl ester. Enoylglutaryl-[acp] methyl ester + NADPH + H+ <=> Glutaryl-[acp] methyl ester + NADP+ (R10118, EC 1.3.1.10). Catalysed by enoyl-[acyl-carrier protein] reductase I: EB354_08380.
6. Glutaryl-[acp] methyl ester => 3-Ketopimeloyl-[acp] methyl ester. Glutaryl-[acp] methyl ester + Malonyl-[acyl-carrier protein] <=> 3-Ketopimeloyl-[acp] methyl ester + CO2 + Acyl-carrier protein (R10119, EC 2.3.1.179, 2.3.1.41). Catalysed by 3-oxoacyl-[acyl-carrier-protein] synthase I: EB354_21380; 3-oxoacyl-[acyl-carrier-protein] synthase II: fabF, EB354_21450.
7. 3-Ketopimeloyl-[acp] methyl ester => 3-Hydroxypimeloyl-[acp] methyl ester. 3-Ketopimeloyl-[acp] methyl ester + NADPH + H+ <=> 3-Hydroxypimeloyl-[acp] methyl ester + NADP+ (R10120, EC 1.1.1.100). Catalysed by 3-oxoacyl-[acyl-carrier protein] reductase: fabG.
8. 3-Hydroxypimeloyl-[acp] methyl ester => Enoylpimeloyl-[acp] methyl ester. 3-Hydroxypimeloyl-[acp] methyl ester <=> Enoylpimeloyl-[acp] methyl ester + H2O (R10121, EC 4.2.1.59). Catalysed by 3-hydroxyacyl-[acyl-carrier-protein] dehydratase: EB354_21425.
9. Enoylpimeloyl-[acp] methyl ester => Pimeloyl-[acyl-carrier protein] methyl ester. Enoylpimeloyl-[acp] methyl ester + NADPH + H+ <=> Pimeloyl-[acyl-carrier protein] methyl ester + NADP+ (R10122, EC 1.3.1.10). Catalysed by enoyl-[acyl-carrier protein] reductase I: EB354_08380.
10. Pimeloyl-[acyl-carrier protein] methyl ester => Pimeloyl-[acyl-carrier protein]. Reaction R09725.

Further reactions
  8-Amino-7-(carboxyamino)nonanoate => Dethiobiotin. 8-Amino-7-(carboxyamino)nonanoate + ATP <=> Dethiobiotin + ADP + Orthophosphate (R12934, EC 6.3.3.3). Catalysed by dethiobiotin synthetase: bioD.
  Biotin => Biotinyl-5'-AMP. ATP + Biotin <=> Diphosphate + Biotinyl-5'-AMP (R01074, EC 6.3.4.15). Catalysed by BirA family transcriptional regulator, biotin operon repressor / biotin---[acetyl-CoA-carboxylase] ligase: EB354_18780.
  Biotinyl-5'-AMP => Holo-[carboxylase]. Biotinyl-5'-AMP + Apo-[carboxylase] <=> AMP + Holo-[carboxylase] (R05145, EC 6.3.4.15). Catalysed by BirA family transcriptional regulator, biotin operon repressor / biotin---[acetyl-CoA-carboxylase] ligase: EB354_18780.

This pathway is Biotin metabolism - Chryseobacterium balustinum.
KEGG pathway cbp00780
Class: Metabolism > Metabolism of cofactors and vitamins

Modules complete in this genome
  Biotin biosynthesis, pimeloyl-ACP/CoA => biotin (M00123)
